Organism: Glycine max
Source: MapMan bin assignment (PLAZA 5.0)

Genes assigned to this bin (2):
- LOC100799658 (CAAX prenyl protease 1 homolog)
- LOC100818360 (CAAX prenyl protease 1 homolog)

MapMan bin: Protein homeostasis > proteolysis > metallopeptidase activities > M48 families > zinc metalloprotease (STE24)
Identifier: 19.4.5.5.2
Parent bin: Protein homeostasis > proteolysis > metallopeptidase activities > M48 families
